Nitrogen metabolism - Mycobacteroides salmoniphilum
KEGG pathway msal00910
Organism: Mycobacteroides salmoniphilum (Prokaryotes > Bacteria > Actinomycetota > Mycobacteroides)
Projected from a reference pathway through KEGG orthologs, so not all of it need apply to this organism.
Class: Metabolism > Energy metabolism

Reactions:
  Nitrite => Ammonia. Ammonia + 3 NAD+ + 2 H2O <=> Nitrite + 3 NADH + 3 H+ (R00787, EC 1.7.1.15). Catalysed by nitrite reductase (NADH) large subunit: nasD (DSM43276_03347); nitrite reductase (NADH) small subunit: nirD (DSM43276_03346).
  Ammonia => L-Glutamine. ATP + L-Glutamate + Ammonia <=> ADP + Orthophosphate + L-Glutamine (R00253, EC 6.3.1.2). Catalysed by glutamine synthetase: glnA_1 (DSM43276_01716), glnA_2 (DSM43276_01726), glnA_3 (DSM43276_02101).
  L-Glutamate <=> Ammonia. L-Glutamate + NAD+ + H2O <=> 2-Oxoglutarate + Ammonia + NADH + H+ (R00243, EC 1.4.1.2). Catalysed by glutamate dehydrogenase: gdh_1 (DSM43276_01424).
  L-Glutamate <=> Ammonia. L-Glutamate + NADP+ + H2O <=> 2-Oxoglutarate + Ammonia + NADPH + H+ (R00248, EC 1.4.1.13, 1.4.1.4). Catalysed by glutamate dehydrogenase (NADP+): gdhA (DSM43276_03595); glutamate synthase (NADPH) large chain: gltB_1 (DSM43276_00070), gltB_3 (DSM43276_02210); glutamate synthase (NADPH) small chain: gltB_2 (DSM43276_00071).
  L-Glutamine => L-Glutamate. 2 L-Glutamate + NADP+ <=> L-Glutamine + 2-Oxoglutarate + NADPH + H+ (R00114, EC 1.4.1.13). Catalysed by glutamate synthase (NADPH) large chain: gltB_1, gltB_3; glutamate synthase (NADPH) small chain: gltB_2.
  CO2 => HCO3-. HCO3- + H+ <=> CO2 + H2O (R10092, EC 4.2.1.1). Catalysed by carbonic anhydrase: mtcA2 (DSM43276_00470), bicA (DSM43276_02886), mtcA1 (DSM43276_03967).
  HCO3- + Cyanate => Carbamate. Cyanate + H+ + HCO3- <=> CO2 + Carbamate (R03546, EC 4.2.1.104). Catalysed by cyanate lyase: cynS (DSM43276_00898).
  2-Nitropropane => Nitrite. Ethylnitronate + Oxygen + Reduced FMN <=> Acetaldehyde + Nitrite + FMN + H2O (R00025, EC 1.13.12.16). Catalysed by nitronate monooxygenase: DSM43276_00136, pyrD_1 (DSM43276_01504).
  Formamide => Ammonia + Formate. Formamide + H2O <=> Formate + Ammonia (R00524, EC 3.5.1.49). Catalysed by formamidase: amdA (DSM43276_00505).

Other genes on the map:
  narK (DSM43276_03348): Nitrate/nitrite transporter NarK [K02575]
